A KEGG organism pathway
Organism: Sagittula stellata (Prokaryotes > Bacteria > Alphaproteobacteria > Sagittula)
Derived from the reference map by orthology, which does not show that the pathway is active here.
Only part of this genome's gene assignments is listed here.

[Reaction sequence 1 (genes listed for only part of it)]
(1) L-Leucine <=> 4-Methyl-2-oxopentanoate. L-Leucine + 2-Oxoglutarate <=> 4-Methyl-2-oxopentanoate + L-Glutamate (R01090, EC 2.6.1.42). Catalysed by branched-chain amino acid aminotransferase: ABFK29_17510.
(2) 4-Methyl-2-oxopentanoate + Enzyme N6-(lipoyl)lysine => [Dihydrolipoyllysine-residue (2-methylpropanoyl)transferase] S-(3-methylbutanoyl)dihydrolipoyllysine. Reaction R07601 then R07602.
(3) [Dihydrolipoyllysine-residue (2-methylpropanoyl)transferase] S-(3-methylbutanoyl)dihydrolipoyllysine => 3-Methylbutanoyl-CoA + Enzyme N6-(dihydrolipoyl)lysine. Reaction R04097.
(4) Enzyme N6-(dihydrolipoyl)lysine => Enzyme N6-(lipoyl)lysine. Enzyme N6-(dihydrolipoyl)lysine + NAD+ <=> Enzyme N6-(lipoyl)lysine + NADH + H+ (R07618, EC 1.8.1.4). Catalysed by dihydrolipoyl dehydrogenase: lpdA (ABFK29_02000), lpdA (ABFK29_13165).
(5) From the product of step 3: 3-Methylbutanoyl-CoA => 3-Methylcrotonyl-CoA. 3-Methylbutanoyl-CoA + FAD <=> 3-Methylcrotonyl-CoA + FADH2 (R04095, EC 1.3.8.7). Catalysed by acyl-CoA dehydrogenase: ABFK29_14590.
(6) 3-Methylcrotonyl-CoA => 3-Methylglutaconyl-CoA. Reaction R04138.
(7) 3-Methylglutaconyl-CoA <=> (S)-3-Hydroxy-3-methylglutaryl-CoA. Reaction R02085.
(8) (S)-3-Hydroxy-3-methylglutaryl-CoA => Acetoacetate. (S)-3-Hydroxy-3-methylglutaryl-CoA <=> Acetyl-CoA + Acetoacetate (R01360, EC 4.1.3.4). Catalysed by hydroxymethylglutaryl-CoA lyase: ABFK29_09820.

[Reaction sequence 2 (genes listed for only part of it)]
(1) Propanoyl-CoA => (S)-Methylmalonyl-CoA. Reaction R01859.
(2) (S)-Methylmalonyl-CoA <=> (R)-Methylmalonyl-CoA. (R)-Methylmalonyl-CoA <=> (S)-Methylmalonyl-CoA (R02765, EC 5.1.99.1). Catalysed by methylmalonyl-CoA/ethylmalonyl-CoA epimerase: mce (ABFK29_00420).
(3) (R)-Methylmalonyl-CoA <=> Succinyl-CoA (R00833, EC 5.4.99.2). Catalysed by methylmalonyl-CoA mutase: scpA (ABFK29_14900).

[Further reactions]
* (S)-2-Methylbutanoyl-CoA => 2-Methylbut-2-enoyl-CoA. (S)-2-Methylbutanoyl-CoA + Acceptor <=> 2-Methylbut-2-enoyl-CoA + Reduced acceptor (R03172, EC 1.3.8.7). Catalysed by acyl-CoA dehydrogenase: ABFK29_14590.
* 2-Methylpropanoyl-CoA => 2-Methylprop-2-enoyl-CoA. 2-Methylpropanoyl-CoA + Acceptor <=> 2-Methylprop-2-enoyl-CoA + Reduced acceptor (R02661, EC 1.3.8.7). Catalysed by acyl-CoA dehydrogenase: ABFK29_14590.
* (S)-3-Hydroxyisobutyrate <=> (S)-Methylmalonate semialdehyde. (S)-3-Hydroxyisobutyrate + NAD+ <=> (S)-Methylmalonate semialdehyde + NADH + H+ (R05066, EC 1.1.1.31). Catalysed by 3-hydroxyisobutyrate dehydrogenase: mmsB (ABFK29_13485).
* (S)-Methylmalonate semialdehyde => Methylmalonate. (S)-Methylmalonate semialdehyde + NAD+ + H2O <=> Methylmalonate + NADH + H+ (R03869, EC 1.2.1.3). Catalysed by aldehyde dehydrogenase (NAD+): ABFK29_11775, ABFK29_20690.
* Acetoacetate <=> Acetoacetyl-CoA. Succinyl-CoA + Acetoacetate <=> Succinate + Acetoacetyl-CoA (R00410, EC 2.8.3.5). Catalysed by 3-oxoacid CoA-transferase subunit A: ABFK29_07430.
* L-Valine <=> 3-Methyl-2-oxobutanoic acid. L-Valine + 2-Oxoglutarate <=> 3-Methyl-2-oxobutanoic acid + L-Glutamate (R01214, EC 2.6.1.42). Catalysed by branched-chain amino acid aminotransferase: ABFK29_17510.
* L-Isoleucine <=> (S)-3-Methyl-2-oxopentanoic acid. L-Isoleucine + 2-Oxoglutarate <=> (S)-3-Methyl-2-oxopentanoic acid + L-Glutamate (R02199, EC 2.6.1.42). Catalysed by branched-chain amino acid aminotransferase: ABFK29_17510.
* L-3-Aminoisobutanoate <=> (S)-Methylmalonate semialdehyde. L-Alanine + (S)-Methylmalonate semialdehyde <=> Pyruvate + L-3-Aminoisobutanoate (R04187, EC 2.6.1.18). Catalysed by beta-alanine--pyruvate transaminase: ABFK29_20240.
* L-3-Aminoisobutanoate <=> (S)-Methylmalonate semialdehyde. L-3-Aminoisobutanoate + 2-Oxoglutarate <=> (S)-Methylmalonate semialdehyde + L-Glutamate (R04188, EC 2.6.1.22). Catalysed by 4-aminobutyrate aminotransferase / (S)-3-amino-2-methylpropionate transaminase / 5-aminovalerate transaminase: gabT (ABFK29_03210).

Name of this pathway: Valine, leucine and isoleucine degradation - Sagittula stellata
KEGG pathway sstl00280
Class: Metabolism > Amino acid metabolism
